# Lipid metabolism > glycerolipid biosynthesis > phosphatidylglycerol > CDP-diacylglycerol synthase

Organism: Aegilops tauschii
Source: MapMan bin assignment (PLAZA 5.0)

Genes assigned to this bin (2):
- AET1Gv20037600
- AET3Gv20697800

Identifier: 5.2.7.1
Parent bin: Lipid metabolism > glycerolipid biosynthesis > phosphatidylglycerol
